Organism: Musa acuminata
Source: MapMan bin assignment (PLAZA 5.0)

Genes assigned to this bin (1):
- Ma03_g21170

MapMan bin: Protein modification > lipidation > glycophosphatidylinositol (GPI) anchor addition > GPI pre-assembly > mannosyltransferase-III (PIG-B)
Identifier: 18.3.4.1.5
Parent bin: Protein modification > lipidation > glycophosphatidylinositol (GPI) anchor addition > GPI pre-assembly
